A KEGG organism pathway
Organism: Pseudomonas brassicacearum subsp. brassicacearum NFM421 (Prokaryotes > Bacteria > other Gammaproteobacteria > Pseudomonas)
The steps and any description are KEGG's general ones. This genome's genes are matched to them by orthology.

Reactions:
* L-Glutamate => L-Glutamyl 5-phosphate. ATP + L-Glutamate <=> ADP + L-Glutamyl 5-phosphate (R00239, EC 2.7.2.11). Catalysed by glutamate 5-kinase: PSEBR_a4862.
* L-Glutamyl 5-phosphate => L-Glutamate 5-semialdehyde. L-Glutamate 5-semialdehyde + Orthophosphate + NADP+ <=> L-Glutamyl 5-phosphate + NADPH + H+ (R03313, EC 1.2.1.41). Catalysed by glutamate-5-semialdehyde dehydrogenase: PSEBR_a4968.

This pathway is Carbapenem biosynthesis - Pseudomonas brassicacearum subsp. brassicacearum NFM421.
KEGG pathway pba00332
Class: Metabolism > Biosynthesis of other secondary metabolites

Carbapenems are broad-spectrum beta-lactam antibiotics, which are often considered as the antibiotics of last resort. A naturally occurring carbapenem, thienamycin, was first discovered in Streptomyces cattleya. This diagram shows how a simple carbapenem, carbapenem-3-carboxylate, is synthesized from malonyl-CoA and pyrroline-5-carboxylate. For structurally complex carbapenems, such as thienamycin, olivanic acid, epi-thienamycin and carbapenems of the OA-6129 group, uncertainty remains about the mechanism and timing for the inversion of the C-5 carbapenam bridgehead, the desaturation of the C-2/C-3 bond and the attachment of the C-2 and C-6 side chains.
